L-tryptophan biosynthesis in Cupriavidus plantarum

Class: Amino-acid biosynthesis. Proteins placed by automatic annotation (unreviewed entries).

Sub-pathway: L-tryptophan from chorismate
Step 1 of 5: anthranilate synthase (EC 4.1.3.27). Genes: trpE (C7419_107171, A0A316EMT6)
  chorismate + L-glutamine = anthranilate + pyruvate + L-glutamate + H(+) [RHEA:21732]
Step 2 of 5: anthranilate phosphoribosyltransferase (EC 2.4.2.18). Genes: trpD (C7419_107169, A0A316F6B1)
  N-(5-phospho-beta-D-ribosyl)anthranilate + diphosphate = 5-phospho-alpha-D-ribose 1-diphosphate + anthranilate [RHEA:11768]
Step 3 of 5: phosphoribosylanthranilate isomerase (EC 5.3.1.24). Genes: trpF (C7419_101587, A0A316EWV9)
  N-(5-phospho-beta-D-ribosyl)anthranilate = 1-(2-carboxyphenylamino)-1-deoxy-D-ribulose 5-phosphate [RHEA:21540]
Step 4 of 5: indole-3-glycerol-phosphate synthase (EC 4.1.1.48). Genes: trpC (C7419_107168, A0A316ENY0)
  1-(2-carboxyphenylamino)-1-deoxy-D-ribulose 5-phosphate + H(+) = (1S,2R)-1-C-(indol-3-yl)glycerol 3-phosphate + CO2 + H2O [RHEA:23476]
Step 5 of 5: tryptophan synthase (EC 4.2.1.20). Genes: trpB (C7419_101588, A0A316EVB0), trpA (C7419_101590, A0A316EZF8)
  (1S,2R)-1-C-(indol-3-yl)glycerol 3-phosphate + L-serine = D-glyceraldehyde 3-phosphate + L-tryptophan + H2O [RHEA:10532]
